L-phenylalanine biosynthesis in Bifidobacterium dolichotidis

Class: Amino-acid biosynthesis. Proteins placed by automatic annotation (unreviewed entries).

Sub-pathway: phenylpyruvate from prephenate
Step 1 of 1: prephenate dehydratase (EC 4.2.1.51). Genes: D2E26_0295 (A0A430FS67)
  prephenate + H(+) = 3-phenylpyruvate + CO2 + H2O [RHEA:21648]
